Organism: Oryza alta
Source: MapMan bin assignment (PLAZA 5.0)

Genes assigned to this bin (2):
- GWHGAZTO042268
- GWHGAZTO089922

MapMan bin: Chromatin organisation > post-translational histone modification > histone lysine methylation > class-I histone methyltransferase activities > PRC2 histone methylation complex > associated protein factors > chromatin-silencing modulator (ALP1)
Identifier: 12.3.3.2.1.2.4
Parent bin: Chromatin organisation > post-translational histone modification > histone lysine methylation > class-I histone methyltransferase activities > PRC2 histone methylation complex > associated protein factors
